MapMan bin: RNA processing > pre-mRNA splicing > U2-type-intron-specific major spliceosome > U4/U6 small nuclear ribonucleoprotein particle (snRNP) > protein factor (NHP2L1/SNU13)
Species: Calamus simplicifolius
Database: MapMan bin assignment (PLAZA 5.0)
Identifier: 16.2.1.3.4
Parent bin: RNA processing > pre-mRNA splicing > U2-type-intron-specific major spliceosome > U4/U6 small nuclear ribonucleoprotein particle (snRNP)

Genes assigned to this bin (4):
CALSI_Maker00030148 CALSI_Maker00032503 CALSI_Maker00049941 CALSI_Maker00050295
